Cell wall biosynthesis in Lactobacillus ruminis ERR2221165
Subsystem of AGORA2 Lactobacillus ruminis ERR2221165, a genome-scale metabolic model of Lactobacillus ruminis ERR2221165, version 2.01. It holds 48 reactions and 23 genes.
Reactions are grouped by the subsystem they have in other AGORA2 strains.

1. CDP-glycerol polyglycerophosphate glycerophosphotransferase
   N-Acetyl-beta-D-mannosaminyl-1,4-N-acetyl-D- glucosaminyldiphosphoundecaprenol + 45 CDPglycerol ⇌ 45 CMP + 45 H+ + Prenol-45n teichoic acid  (cytoplasm)
   MetaNetX MNXR28650

2. D-alanine-polyphosphoribitol ligase
   45 D-alanine + 45 ATP + Prenol-45n teichoic acid → 45 AMP + 45 H2O + 45 Diphosphate + Prenol-45n teichoic acid-alanine substituted  (cytoplasm)
   Genes: ERR2221165.contigs.RAST.CDS.440 and ERR2221165.contigs.RAST.CDS.437 and ERR2221165.contigs.RAST.CDS.438 and ERR2221165.contigs.RAST.CDS.439
   MetaNetX MNXR28649

3. Teichoic acid D-alanine substituted export
   Peptidoglycan polymer (n-1 subunits) + Prenol-45n teichoic acid-alanine substituted ⇌ glycerol teichoic acid (n=45), linked, D-ala substituted + Undecaprenyl phosphate  (cytoplasm)
   MetaNetX MNXR28654

4. UDP-N-acetylglucosamine:undecaprenylphosphate N-acetylglucosamine -1-phosphate transferase, EC 2.7.8.33
   UDP-N-acetyl-alpha-D-glucosamine(2-) + Undecaprenyl phosphate → UMP + Undecaprenyl diphospho N-acetyl-glucosamine  (cytoplasm)
   Genes: ERR2221165.contigs.RAST.CDS.1838
   MetaNetX MNXR81467

5. Minor teichoic acid synthesis (n=30)
   H2O + 30 UDP-N-acetyl-D-galactosamine(2-) + 30 UDPglucose ⇌ minor teichoic acid (acetylgalactosamine glucose phosphate, n=30) + 30 UDP + 30 UMP  (cytoplasm)
   MetaNetX MNXR84311

6. teichuronic acid n=45 unlinked GalNAc-GlcA repeated
   45 UDP-N-acetyl-D-galactosamine(2-) + 45 UDP-D-glucuronate ⇌ 45 H+ + teichuronic acid (GlcA + GalNac, 45 repeating unit) + 45 UDP + 45 UMP  (cytoplasm)
   Genes: ERR2221165.contigs.RAST.CDS.2054 and unknown genes
   MetaNetX MNXR67395

7. phospho-N-acetylmuramoyl-pentapeptide-transferase (gamma-glutamate), EC 2.7.8.13
   UDP-N-acetylmuramoyl-L-alanyl-gamma-D-glutamyl-L-lysyl-D-alanyl-D-alanine + Undecaprenyl phosphate → Undecaprenyl-diphospho-N-acetylmuramoyl-L-alanyl-gamma-D-glutamyl-L-lysyl-D-alanyl-D-alanine + UMP  (cytoplasm)
   Genes: ERR2221165.contigs.RAST.CDS.1896
   MetaNetX MNXR55822

8. UDP-N-acetylglucosamine-N-acetylmuramyl-(pentapeptide)pyrophosphoryl-undecaprenol N-acetylglucosamine transferase, EC 2.4.1.227
   Undecaprenyl-diphospho-N-acetylmuramoyl-L-alanyl-gamma-D-glutamyl-L-lysyl-D-alanyl-D-alanine + UDP-N-acetyl-alpha-D-glucosamine(2-) → H+ + Undecaprenyl-diphospho-N-acetylmuramoyl-(N-acetylglucosamine)-L-alanyl-gamma-D-glutamyl-L-lysyl-D-alanyl-D-alanine + UDP  (cytoplasm)
   Genes: ERR2221165.contigs.RAST.CDS.1898
   MetaNetX MNXR55984

9. glutamine synthetase (uaaGgla), EC 6.3.1.2
   ATP + Ammonium + Undecaprenyl-diphospho-N-acetylmuramoyl-(N-acetylglucosamine)-L-alanyl-gamma-D-glutamyl-L-lysyl-D-alanyl-D-alanine → ADP + H+ + phosphate + Undecaprenyl-diphospho-N-acetylmuramoyl-(N-acetylglucosamine)-L-alanyl-D-isoglutaminyl-L-lysyl-D-alanyl-D-alanine  (cytoplasm)
   Genes: ERR2221165.contigs.RAST.CDS.1965
   MetaNetX MNXR83020

10. phospho-N-acetylmuramoyl-pentapeptide-transferase (meso-2,6-diaminopimelate), EC 2.7.8.13
   Undecaprenyl phosphate + UDP-N-acetylmuramoyl-L-alanyl-D-glutamyl-meso-2,6-diaminopimeloyl-D-alanyl-D-alanine → Undecaprenyl-diphospho-N-acetylmuramoyl-L-alanyl-D-glutamyl-meso-2,6-diaminopimeloyl-D-alanyl-D-alanine + UMP  (cytoplasm)
   Genes: ERR2221165.contigs.RAST.CDS.1896
   MetaNetX MNXR4101

11. UDP-N-acetylglucosamine-N-acetylmuramyl-(pentapeptide)pyrophosphoryl-undecaprenol N-acetylglucosamine transferase, EC 2.4.1.227
   UDP-N-acetyl-alpha-D-glucosamine(2-) + Undecaprenyl-diphospho-N-acetylmuramoyl-L-alanyl-D-glutamyl-meso-2,6-diaminopimeloyl-D-alanyl-D-alanine → H+ + Undecaprenyl-diphospho-N-acetylmuramoyl-(N-acetylglucosamine)-L-ala-D-glu-meso-2,6-diaminopimeloyl-D-ala-D-ala + UDP  (cytoplasm)
   Genes: ERR2221165.contigs.RAST.CDS.1898
   MetaNetX MNXR55985

12. glutamine synthetase (uaagmda), EC 6.3.1.2
   ATP + Ammonium + Undecaprenyl-diphospho-N-acetylmuramoyl-(N-acetylglucosamine)-L-ala-D-glu-meso-2,6-diaminopimeloyl-D-ala-D-ala → ADP + H+ + phosphate + Undecaprenyl-diphospho-N-acetylmuramoyl-(N-acetylglucosamine)-L-alanyl-D-glutaminyl-meso-2,6-diaminopimeloyl-D-alanyl-D-alanine  (cytoplasm)
   Genes: ERR2221165.contigs.RAST.CDS.1965
   MetaNetX MNXR83021

13. Peptidoglycan subunit synthesis
   Peptidoglycan polymer (n-1 subunits) + H+ + Undecaprenyl-diphospho-N-acetylmuramoyl-(N-acetylglucosamine)-L-ala-D-glu-meso-2,6-diaminopimeloyl-D-ala-D-ala → Peptidoglycan polymer (n subunits) + CO2 + Undecaprenyl diphosphate  (cytoplasm)
   Genes: ERR2221165.contigs.RAST.CDS.2122 or ERR2221165.contigs.RAST.CDS.1558
   MetaNetX MNXR67415

14. undecaprenyl-diphosphatase, EC 3.6.1.27
   H2O + Undecaprenyl diphosphate → H+ + phosphate + Undecaprenyl phosphate  (cytoplasm)
   Genes: ERR2221165.contigs.RAST.CDS.101
   MetaNetX MNXR55989

15. Teichoic acid glucose substituted export
   Peptidoglycan polymer (n-1 subunits) + Prenol-45n teichoic acid-glucose substituted ⇌ glycerol teichoic acid (n=45), linked, glucose substituted + Undecaprenyl phosphate  (cytoplasm)
   MetaNetX MNXR28653

16. Teichoic acid unsubstituted export
   Peptidoglycan polymer (n-1 subunits) + Prenol-45n teichoic acid ⇌ glycerol teichoic acid (n=45), linked, unsubstituted + Undecaprenyl phosphate  (cytoplasm)
   MetaNetX MNXR28652

17. Polyglycerol-phosphate alpha-glucosyltransferase
   Prenol-45n teichoic acid + 45 UDPglucose ⇌ 45 H+ + Prenol-45n teichoic acid-glucose substituted + 45 UDP  (cytoplasm)
   MetaNetX MNXR80491

18. glucosamine-1-phosphate N-acetyltransferase, EC 2.3.1.157
   Acetyl-CoA + D-Glucosamine 1-phosphate → N-Acetyl-D-glucosamine 1-phosphate + CoA + H+  (cytoplasm)
   Genes: ERR2221165.contigs.RAST.CDS.1091 and ERR2221165.contigs.RAST.CDS.1091
   MetaNetX MNXR2417

19. glutamine synthetase (uaaAgld), EC 6.3.1.2
   ATP + Ammonium + Undecaprenyl-diphospho-N-acetylmuramoyl-(N-acetylglucosamine)-L-alanyl-D-glutamyl-L-lysyl-D-alanyl-D-alanine → ADP + H+ + phosphate + Undecaprenyl-diphospho-N-acetylmuramoyl-(N-acetylglucosamine)-L-alanyl-D-glutaminyl-L-lysyl-D-alanyl-D-alanine  (cytoplasm)
   Genes: ERR2221165.contigs.RAST.CDS.1965
   MetaNetX MNXR83019

20. Hexadecanoyl(palmitoyl)-glycerol-3-phosphate O-acyltransferase
   Glycerol 3-phosphate + fa6coa,Iso-C16:0 CoA Isohexadecanoyl-CoA ⇌ 1-hexadecanoyl-sn-glycerol 3-phosphate + CoA  (cytoplasm)
   Genes: ERR2221165.contigs.RAST.CDS.2171 and ERR2221165.contigs.RAST.CDS.1984
   MetaNetX MNXR80496

21. phosphoglucosamine mutase, EC 5.4.2.10
   D-Glucosamine 1-phosphate ⇌ D-Glucosamine 6-phosphate  (cytoplasm)
   Genes: ERR2221165.contigs.RAST.CDS.1289 or ERR2221165.contigs.RAST.CDS.1820
   MetaNetX MNXR4183

22. Stearoyl-glycerol-3-phosphate O-acyltransferase
   Glycerol 3-phosphate + Stearoyl-CoA (n-C18:0CoA) → 1-octadecanoyl-sn-glycerol 3-phosphate + CoA  (cytoplasm)
   Genes: ERR2221165.contigs.RAST.CDS.1984 and ERR2221165.contigs.RAST.CDS.2171
   MetaNetX MNXR92341

23. Tetradecanoyl-CoA(myristoyl)-glycerol-3-phosphate O-acyltransferase
   Glycerol 3-phosphate + Tetradecanoyl-CoA (n-C14:0CoA) ⇌ 1-tetradecanoyl-sn-glycerol 3-phosphate + CoA  (cytoplasm)
   Genes: ERR2221165.contigs.RAST.CDS.2171 and ERR2221165.contigs.RAST.CDS.1984
   MetaNetX MNXR28660

24. DTDP-4-Dehydrorhamnose 3, 5-Epimerase, EC 5.1.3.13
   dTDP-4-dehydro-6-deoxy-alpha-D-glucose(2-) → dTDP-4-dehydro-6-deoxy-L-mannose(2-)  (cytoplasm)
   Genes: ERR2221165.contigs.RAST.CDS.2080
   MetaNetX MNXR74752

25. Myristoyl-lipoteichoic acid synthesis n=24 unlinked D-alanine substituted
   24 D-alanine + 24 ATP + Myristoyllipoteichoic acid (n=24), linked, unsubstituted → 24 AMP + 24 H2O + Myristoyllipoteichoic acid (n=24), linked, D-alanine substituted + 24 Diphosphate  (cytoplasm)
   Genes: ERR2221165.contigs.RAST.CDS.440
   MetaNetX MNXR94336

26. Palmitoyl-lipoteichoic acid synthesis n=24 unlinked D-alanine substituted
   24 D-alanine + 24 ATP + Palmitoyllipoteichoic acid (n=24), linked, unsubstituted → 24 AMP + 24 H2O + Palmitoyllipoteichoic acid (n=24), linked, D-alanine substituted + 24 Diphosphate  (cytoplasm)
   Genes: ERR2221165.contigs.RAST.CDS.440
   MetaNetX MNXR28773

27. Stearoyl-lipoteichoic acid synthesis n=24 unlinked D-alanine substituted
   24 D-alanine + 24 ATP + Stearoyllipoteichoic acid (n=24), linked, unsubstituted → 24 AMP + 24 H2O + 24 Diphosphate + Stearoyllipoteichoic acid (n=24), linked, D-alanine substituted  (cytoplasm)
   Genes: ERR2221165.contigs.RAST.CDS.440
   MetaNetX MNXR28775

28. Anteisopentadecanoyl-lipoteichoic acid synthesis n=24 unlinked D-alanine substituted
   Anteisopentadecanoyllipoteichoic acid (n=24), linked, unsubstituted + 24 D-alanine + 24 ATP → Anteisopentadecanoyllipoteichoic acid (n=24), linked, D-alanine substituted + 24 AMP + 24 H2O + 24 Diphosphate  (cytoplasm)
   Genes: ERR2221165.contigs.RAST.CDS.440
   MetaNetX MNXR80543

29. Anteisoheptadecanoyl-lipoteichoic acid synthesis n=24 unlinked D-alanine substituted
   Anteisoheptadecanoyllipoteichoic acid (n=24), linked, unsubstituted + 24 D-alanine + 24 ATP → Anteisoheptadecanoyllipoteichoic acid (n=24), linked, D-alanine substituted + 24 AMP + 24 H2O + 24 Diphosphate  (cytoplasm)
   Genes: ERR2221165.contigs.RAST.CDS.440
   MetaNetX MNXR28777

30. Isotetradecanoyl-lipoteichoic acid synthesis n=24 unlinked D-alanine substituted
   24 D-alanine + 24 ATP + Isotetradecanoyllipoteichoic acid (n=24), linked, unsubstituted → 24 AMP + 24 H2O + Isotetradecanoyllipoteichoic acid (n=24), linked, D-alanine substituted + 24 Diphosphate  (cytoplasm)
   Genes: ERR2221165.contigs.RAST.CDS.440
   MetaNetX MNXR28778

31. Isopentadecanoyl-lipoteichoic acid synthesis n=24 unlinked D-alanine substituted
   24 D-alanine + 24 ATP + Isopentadecanoyllipoteichoic acid (n=24), linked, unsubstituted → 24 AMP + 24 H2O + Isopentadecanoyllipoteichoic acid (n=24), linked, D-alanine substituted + 24 Diphosphate  (cytoplasm)
   Genes: ERR2221165.contigs.RAST.CDS.440
   MetaNetX MNXR28779

32. Isohexadecanoyl-lipoteichoic acid synthesis n=24 unlinked D-alanine substituted
   24 D-alanine + 24 ATP + Isohexadecanoyllipoteichoic acid (n=24), linked, unsubstituted → 24 AMP + 24 H2O + Isohexadecanoyllipoteichoic acid (n=24), linked, D-alanine substituted + 24 Diphosphate  (cytoplasm)
   Genes: ERR2221165.contigs.RAST.CDS.440
   MetaNetX MNXR28781

33. Isoheptadecanoyl-lipoteichoic acid synthesis n=24 unlinked D-alanine substituted
   24 D-alanine + 24 ATP + Isoheptadecanoyllipoteichoic acid (n=24), linked, unsubstituted → 24 AMP + 24 H2O + Isoheptadecanoyllipoteichoic acid (n=24), linked, D-alanine substituted + 24 Diphosphate  (cytoplasm)
   Genes: ERR2221165.contigs.RAST.CDS.440
   MetaNetX MNXR28776

34. myristoyl-lipoteichoic acid synthesis (n=24), linked, N-acetylglucosamine substituted, EC 2.7.8.-
   Myristoyllipoteichoic acid (n=24), linked, unsubstituted + 24 UDP-N-acetyl-alpha-D-glucosamine(2-) ⇌ 24 H+ + Myristoyllipoteichoic acid (n=24), linked, N-acetyl-D-glucosamine + 24 UDP  (cytoplasm)
   Genes: ERR2221165.contigs.RAST.CDS.1838
   MetaNetX MNXR67455

35. palmitoyl-lipoteichoic acid synthesis (n=24), linked, N-acetylglucosamine substituted, EC 2.7.8.-
   Palmitoyllipoteichoic acid (n=24), linked, unsubstituted + 24 UDP-N-acetyl-alpha-D-glucosamine(2-) ⇌ 24 H+ + Palmitoyllipoteichoic acid (n=24), linked, N-acetyl-D-glucosamine + 24 UDP  (cytoplasm)
   Genes: ERR2221165.contigs.RAST.CDS.1838
   MetaNetX MNXR67454

36. stearoyl-lipoteichoic acid synthesis (n=24), linked, N-acetylglucosamine substituted, EC 2.7.8.-
   Stearoyllipoteichoic acid (n=24), linked, unsubstituted + 24 UDP-N-acetyl-alpha-D-glucosamine(2-) ⇌ 24 H+ + Stearoyllipoteichoic acid (n=24), linked, N-acetyl-D-glucosamine + 24 UDP  (cytoplasm)
   Genes: ERR2221165.contigs.RAST.CDS.1838
   MetaNetX MNXR67456

37. anteisopentadecanoyl-lipoteichoic acid synthesis (n=24), linked, N-acetylglucosamine substituted, EC 2.7.8.-
   Anteisopentadecanoyllipoteichoic acid (n=24), linked, unsubstituted + 24 UDP-N-acetyl-alpha-D-glucosamine(2-) ⇌ Anteisopentadecanoyllipoteichoic acid (n=24), linked, N-acetyl-D-glucosamine + 24 H+ + 24 UDP  (cytoplasm)
   Genes: ERR2221165.contigs.RAST.CDS.1838
   MetaNetX MNXR67461

38. anteisoheptadecanoyl-lipoteichoic acid synthesis (n=24), linked, N-acetylglucosamine substituted, EC 2.7.8.-
   Anteisoheptadecanoyllipoteichoic acid (n=24), linked, unsubstituted + 24 UDP-N-acetyl-alpha-D-glucosamine(2-) ⇌ Anteisoheptadecanoyllipoteichoic acid (n=24), linked, N-acetyl-D-glucosamine + 24 H+ + 24 UDP  (cytoplasm)
   Genes: ERR2221165.contigs.RAST.CDS.1838
   MetaNetX MNXR67458

39. isotetradecanoyl-lipoteichoic acid synthesis (n=24), linked, N-acetylglucosamine substituted, EC 2.7.8.-
   Isotetradecanoyllipoteichoic acid (n=24), linked, unsubstituted + 24 UDP-N-acetyl-alpha-D-glucosamine(2-) ⇌ 24 H+ + Isotetradecanoyllipoteichoic acid (n=24), linked, N-acetyl-D-glucosamine + 24 UDP  (cytoplasm)
   Genes: ERR2221165.contigs.RAST.CDS.1838
   MetaNetX MNXR67459

40. isopentadecanoyl-lipoteichoic acid synthesis (n=24), linked, N-acetylglucosamine substituted, EC 2.7.8.-
   Isopentadecanoyllipoteichoic acid (n=24), linked, unsubstituted + 24 UDP-N-acetyl-alpha-D-glucosamine(2-) ⇌ 24 H+ + Isopentadecanoyllipoteichoic acid (n=24), linked, N-acetyl-D-glucosamine + 24 UDP  (cytoplasm)
   Genes: ERR2221165.contigs.RAST.CDS.1838
   MetaNetX MNXR67460

41. isohexadecanoyl-lipoteichoic acid synthesis (n=24), linked, N-acetylglucosamine substituted, EC 2.7.8.-
   Isohexadecanoyllipoteichoic acid (n=24), linked, unsubstituted + 24 UDP-N-acetyl-alpha-D-glucosamine(2-) ⇌ 24 H+ + Isohexadecanoyllipoteichoic acid (n=24), linked, N-acetyl-D-glucosamine + 24 UDP  (cytoplasm)
   Genes: ERR2221165.contigs.RAST.CDS.1838
   MetaNetX MNXR67462

42. isoheptadecanoyl-lipoteichoic acid synthesis (n=24), linked, N-acetylglucosamine substituted, EC 2.7.8.-
   Isoheptadecanoyllipoteichoic acid (n=24), linked, unsubstituted + 24 UDP-N-acetyl-alpha-D-glucosamine(2-) ⇌ 24 H+ + Isoheptadecanoyllipoteichoic acid (n=24), linked, N-acetyl-D-glucosamine + 24 UDP  (cytoplasm)
   Genes: ERR2221165.contigs.RAST.CDS.1838
   MetaNetX MNXR67457

43. UDP-N-acetylenolpyruvoylglucosamine reductase, EC 1.1.1.158
   H+ + NADPH + UDP-N-acetyl-3-O-(1-carboxyvinyl)-D-glucosamine → NADP+ + UDP-N-acetylmuramate  (cytoplasm)
   Genes: ERR2221165.contigs.RAST.CDS.1775
   MetaNetX MNXR55988

44. UDP-N-acetylmuramoyl-L-alanine synthetase, EC 6.3.2.8
   L-alanine + ATP + UDP-N-acetylmuramate → ADP + H+ + phosphate + UDP-N-acetylmuramoyl-L-alanine  (cytoplasm)
   Genes: ERR2221165.contigs.RAST.CDS.1226
   MetaNetX MNXR55986

45. UDP-N-acetylmuramoyl-L-alanyl-D-glutamate synthetase, EC 6.3.2.9
   ATP + D-Glutamate + UDP-N-acetylmuramoyl-L-alanine → ADP + H+ + phosphate + UDP-N-acetylmuramoyl-L-alanyl-D-glutamate  (cytoplasm)
   Genes: ERR2221165.contigs.RAST.CDS.1897
   MetaNetX MNXR5205

46. UDP-N-acetylmuramoyl-L-alanyl-D-glutamyl-meso-2,6-diaminopimelate synthetase, EC 6.3.2.13
   meso-2,6-Diaminoheptanedioate + ATP + UDP-N-acetylmuramoyl-L-alanyl-D-glutamate → ADP + H+ + phosphate + UDP-N-acetylmuramoyl-L-alanyl-D-gamma-glutamyl-meso-2,6-diaminopimelate  (cytoplasm)
   Genes: ERR2221165.contigs.RAST.CDS.1895
   MetaNetX MNXR5186

47. UDP-N-acetylmuramoyl-L-alanyl-D-glutamyl-meso-2,6-diaminopimeloyl-D-alanyl-D-alanine synthetase, EC 6.3.2.15
   D-Alanyl-D-alanine + ATP + UDP-N-acetylmuramoyl-L-alanyl-D-gamma-glutamyl-meso-2,6-diaminopimelate → ADP + H+ + phosphate + UDP-N-acetylmuramoyl-L-alanyl-D-glutamyl-meso-2,6-diaminopimeloyl-D-alanyl-D-alanine  (cytoplasm)
   MetaNetX MNXR5251

48. Undecaprenyl diphosphate synthase, EC 2.5.1.31
   Farnesyl diphosphate + 8 Isopentenyl diphosphate → 8 Diphosphate + Undecaprenyl diphosphate  (cytoplasm)
   Genes: ERR2221165.contigs.RAST.CDS.1450
   MetaNetX MNXR55990